RNA polymerase in Cupriavidus necator N-1

Genome GCF_000219215.1 (Betaproteobacteria); 8 of 16 orthologous groups present.

- RpoA, DNA-directed RNA polymerase, alpha subunit/40 kD subunit (COG0202): CNE_RS16615 (WP_010812374.1, 326 aa)
- RpoB, DNA-directed RNA polymerase, beta subunit/140 kD subunit (COG0085): CNE_RS16825 (WP_013958260.1, 1368 aa)
- RpoC, DNA-directed RNA polymerase, beta' subunit/160 kD subunit (COG0086): CNE_RS16820 (WP_013958259.1, 1415 aa)
- RpoD, DNA-directed RNA polymerase, sigma subunit (sigma70/sigma32) (COG0568): CNE_RS01820 (WP_013955448.1, 308 aa), CNE_RS07950 (WP_013956610.1, 656 aa), CNE_RS11110 (WP_013957228.1, 392 aa), CNE_RS12750 (WP_041228047.1, 758 aa), CNE_RS33845 (WP_085959711.1, 676 aa), CNE_RS35080 (WP_013959512.1, 619 aa)
- RpoE, DNA-directed RNA polymerase specialized sigma subunit, sigma24 family (COG1595): CNE_RS03425 (WP_013955748.1, 210 aa), CNE_RS04745 (WP_013956001.1, 188 aa), CNE_RS05050 (WP_013956057.1, 212 aa), CNE_RS08870 (WP_013956789.1, 203 aa), CNE_RS09295 (WP_013956879.1, 173 aa), CNE_RS11915 (WP_010814682.1, 199 aa), CNE_RS14000 (WP_013957760.1, 198 aa), CNE_RS16560 (WP_013958232.1, 180 aa), CNE_RS29600 (WP_041228744.1, 197 aa), CNE_RS31810 (WP_013958838.1, 240 aa), CNE_RS33670 (WP_238553149.1, 204 aa)
- RpoN, DNA-directed RNA polymerase specialized sigma subunit, sigma54 homolog (COG1508): CNE_RS01980 (WP_013955472.1, 493 aa)
- RpoZ, DNA-directed RNA polymerase, subunit K/omega (COG1758): CNE_RS04395 (WP_006578656.1, 67 aa)
- FliA, DNA-directed RNA polymerase specialized sigma subunit (COG1191): CNE_RS19320 (WP_013951952.1, 238 aa)
Not found in this genome: RpoE (COG3343), RpoEps (COG5503), RpoF (COG1460), RPB5 (COG2012), RPB7 (COG1095), RPB9 (COG1594), RPB11 (COG1761), RPC10 (COG1996)
